Organism: Gluconobacter morbifer G707. Proteins placed by automatic annotation (unreviewed entries).

Sub-pathway: AMP from ADP
Step 1 of 1: adenylate kinase (EC 2.7.4.3). Genes: adk (GMO_22420, G6XLJ3)
  AMP + ATP = 2 ADP [RHEA:12973]

Sub-pathway: AMP from adenine
Step 1 of 1: adenine phosphoribosyltransferase (EC 2.4.2.7). Genes: apt (GMO_17070, G6XJX8)
  AMP + diphosphate = 5-phospho-alpha-D-ribose 1-diphosphate + adenine [RHEA:16609]

Pathway: AMP biosynthesis via salvage pathway (purine metabolism) in Gluconobacter morbifer G707.
